Cofactor and Prosthetic Group Biosynthesis in Nostoc calcicola FACHB 389
Subsystem of EMBL GEMs Nostoc calcicola FACHB 389, a genome-scale metabolic model of Nostoc calcicola FACHB 389. It holds 128 reactions and 113 genes.
The model file names no subsystems; reactions are grouped by the subsystem or pathway that their identifiers have in BiGG, VMH, KEGG or MetaCyc, so a group may be only a fragment of its pathway.

1. 4-amino-4-deoxychorismate synthase, EC 2.6.1.85
   Chorismate + L-Glutamine -> 4-amino-4-deoxychorismate + L-Glutamate  (cytosol)

2. 4-aminobenzoate synthase, EC 4.1.3.38
   4-amino-4-deoxychorismate -> 4-Aminobenzoate + H+ + Pyruvate  (cytosol)
   Genes: WP_073644355.1

3. 1-deoxy-D-xylulose 5-phosphate synthase, EC 2.2.1.7
   Glyceraldehyde 3-phosphate + H+ + Pyruvate -> CO2 + 1-deoxy-D-xylulose 5-phosphate  (cytosol)
   Genes: WP_073645244.1

4. 1-deoxy-D-xylulose reductoisomerase, EC 1.1.1.267
   1-deoxy-D-xylulose 5-phosphate + H+ + NADPH -> 2-C-methyl-D-erythritol 4-phosphate + NADP+  (cytosol)
   Genes: WP_073644268.1

5. 2-C-methyl-D-erythritol 4-phosphate cytidylyltransferase, EC 2.7.7.60
   2-C-methyl-D-erythritol 4-phosphate + CTP + H+ -> 4-(cytidine 5'-diphospho)-2-C-methyl-D-erythritol + Diphosphate  (cytosol)
   Genes: WP_073638906.1

6. 4-(cytidine 5'-diphospho)-2-C-methyl-D-erythritol kinase, EC 2.7.1.148
   4-(cytidine 5'-diphospho)-2-C-methyl-D-erythritol + ATP -> 2-phospho-4-(cytidine 5'-diphospho)-2-C-methyl-D-erythritol + ADP + H+  (cytosol)
   Genes: WP_073642998.1

7. 2-C-methyl-D-erythritol 2,4-cyclodiphosphate synthase, EC 4.6.1.12
   2-phospho-4-(cytidine 5'-diphospho)-2-C-methyl-D-erythritol -> 2-C-methyl-D-erythritol 2,4-cyclodiphosphate + CMP  (cytosol)
   Genes: WP_073641768.1

8. Pyridoxine 5'-phosphate synthase
   1-deoxy-D-xylulose 5-phosphate + NAD+ + O-Phospho-4-hydroxy-L-threonine -> CO2 + H+ + 2 H2O + NADH + Pyridoxine 5'-phosphate + Phosphate  (cytosol)
   Genes: WP_073640664.1

9. Pyridoxine 5'-phosphate oxidase, EC 1.4.3.5
   O2 + Pyridoxine 5'-phosphate -> Hydrogen peroxide + Pyridoxal 5'-phosphate  (cytosol)
   Genes: WP_073642614.1 or WP_073642653.1 or WP_073645051.1

10. Pyridoxal 5-phosphate phosphatase, EC 3.1.3.74
   H2O + Pyridoxal 5'-phosphate -> Phosphate + Pyridoxal  (cytosol)
   Genes: WP_073640169.1 or WP_073642047.1

11. Pyridoxal kinase, EC 2.7.1.35
   ATP + Pyridoxal -> ADP + H+ + Pyridoxal 5'-phosphate  (cytosol)

12. Pyridoxine 5-phosphate phosphatase, EC 3.1.3.74
   H2O + Pyridoxine 5'-phosphate -> Phosphate + Pyridoxine  (cytosol)
   Genes: WP_073640169.1

13. Pyridoxine kinase, EC 2.7.1.35
   ATP + Pyridoxine -> ADP + H+ + Pyridoxine 5'-phosphate  (cytosol)

14. Thiazole phosphate synthesis
   ATP + L-Cysteine + 1-deoxy-D-xylulose 5-phosphate + L-Tyrosine -> 4-Methyl-5-(2-phosphoethyl)-thiazole + L-Alanine + AMP + CO2 + H+ + H2O + Diphosphate + 4-Hydroxy-benzyl alcohol  (cytosol)
   Genes: WP_073639559.1 or WP_073644515.1

15. Thiamine-phosphate diphosphorylase, EC 2.5.1.3
   2-Methyl-4-amino-5-hydroxymethylpyrimidine diphosphate + 4-Methyl-5-(2-phosphoethyl)-thiazole + H+ -> Diphosphate + Thiamin monophosphate  (cytosol)
   Genes: WP_073639560.1 or WP_073641359.1

16. Thiamine-phosphate kinase, EC 2.7.4.16
   ATP + Thiamin monophosphate -> ADP + Thiamine diphosphate  (cytosol)
   Genes: WP_073644776.1

17. 2-oxoglutarate decarboxylase, EC 4.1.1.71
   2-Oxoglutarate + H+ + Thiamine diphosphate -> CO2 + Succinate semialdehyde-thiamin diphosphate anion  (cytosol)
   Genes: WP_073639722.1

18. 2-succinyl-6-hydroxy-2,4-cyclohexadiene 1-carboxylate synthase
   Isochorismate + Succinate semialdehyde-thiamin diphosphate anion -> 2-Succinyl-6-hydroxy-2,4-cyclohexadiene-1-carboxylate + Pyruvate + Thiamine diphosphate  (cytosol)
   Genes: WP_073639722.1

19. O-succinylbenzoate-CoA synthase, EC 4.2.1.113
   2-Succinyl-6-hydroxy-2,4-cyclohexadiene-1-carboxylate -> H2O + O-Succinylbenzoate  (cytosol)
   Genes: WP_073639950.1

20. O-succinylbenzoate-CoA ligase, EC 6.2.1.26
   ATP + CoA + O-Succinylbenzoate -> AMP + Diphosphate + O-Succinylbenzoyl-CoA  (cytosol)
   Genes: WP_073639951.1

21. Naphthoate synthase, EC 4.1.3.36
   O-Succinylbenzoyl-CoA -> CoA + 1,4-Dihydroxy-2-naphthoate  (cytosol)
   Genes: WP_073639718.1

22. 1,4-dihydroxy-2-naphthoate octaprenyltransferase
   1,4-Dihydroxy-2-naphthoate + All-trans-Octaprenyl diphosphate -> 2-Demethylmenaquinone 8 + CO2 + H+ + Diphosphate  (cytosol)

23. S-adenosylmethione:2-demethylmenaquinone methyltransferase
   2-Demethylmenaquinone 8 + S-Adenosyl-L-methionine -> S-Adenosyl-L-homocysteine + H+ + Menaquinone 8  (cytosol)
   Genes: WP_073641542.1

24. L-aspartate oxidase
   L-Aspartate + Menaquinone 8 -> H+ + Iminoaspartate + Menaquinol 8  (cytosol)
   Genes: WP_073642641.1

25. Quinolinate synthase, EC 2.5.1.72
   Dihydroxyacetone phosphate + Iminoaspartate -> 2 H2O + Phosphate + Quinolinate  (cytosol)
   Genes: WP_073640110.1

26. Nicotinate-nucleotide diphosphorylase (carboxylating), EC 2.4.2.19
   2 H+ + 5-Phospho-alpha-D-ribose 1-diphosphate + Quinolinate -> CO2 + Nicotinate D-ribonucleotide + Diphosphate  (cytosol)
   Genes: WP_073643351.1

27. Dihydrofolate synthase, EC 6.3.2.17
   ATP + Dihydropteroate + L-Glutamate -> ADP + 7,8-Dihydrofolate + H+ + Phosphate  (cytosol)
   Genes: WP_073643881.1

28. Dihydrofolate reductase, EC 1.5.1.3
   7,8-Dihydrofolate + H+ + NADPH <-> NADP+ + 5,6,7,8-Tetrahydrofolate  (cytosol)
   Genes: WP_073643348.1

29. Gamma-glutamylcysteine synthetase, EC 6.3.2.2
   ATP + L-Cysteine + L-Glutamate -> ADP + Gamma-L-Glutamyl-L-cysteine + H+ + Phosphate  (cytosol)

30. Glutathione synthetase, EC 6.3.2.3
   ATP + Gamma-L-Glutamyl-L-cysteine + Glycine -> ADP + Reduced glutathione + H+ + Phosphate  (cytosol)
   Genes: WP_073639804.1

31. Formaldehyde glutathione ligase (spontaneous), EC 4.4.1.22
   Formaldehyde + Reduced glutathione <-> Hydroxymethylglutathione  (cytosol)
   Genes: none (spontaneous)

32. Formaldehyde dehydrogenase, EC 1.1.1, 1.1.1.284
   Hydroxymethylglutathione + NAD+ <-> S-Formylglutathione + H+ + NADH  (cytosol)
   Genes: WP_073643341.1

33. S-Formylglutathione hydralase, EC 3.1.2.12
   S-Formylglutathione + H2O -> Formate + Reduced glutathione + H+  (cytosol)
   Genes: WP_073645356.1

34. Glutathione oxidoreductase, EC 1.8.1.7
   Oxidized glutathione + H+ + NADPH <-> 2 Reduced glutathione + NADP+  (cytosol)
   Genes: WP_073640006.1

35. Glutamyl-tRNA synthetase, EC 6.1.1.24
   ATP + L-Glutamate + TRNA (Glu) -> AMP + L-Glutamyl-tRNA(Glu) + Diphosphate  (cytosol)
   Genes: WP_073641092.1

36. Glutamyl-tRNA reductase, EC 1.2.1.70
   L-Glutamyl-tRNA(Glu) + H+ + NADPH -> L-Glutamate 1-semialdehyde + NADP+ + TRNA (Glu)  (cytosol)
   Genes: WP_073642857.1

37. Glutamate-1-semialdehyde aminotransferase, EC 5.4.3.8
   L-Glutamate 1-semialdehyde <-> 5-Amino-4-oxopentanoate  (cytosol)
   Genes: WP_073640943.1

38. Porphobilinogen synthase, EC 4.2.1.24
   2 5-Amino-4-oxopentanoate -> H+ + 2 H2O + Porphobilinogen  (cytosol)
   Genes: WP_073641710.1

39. Hydroxymethylbilane synthase, EC 4.3.1.8
   H2O + 4 Porphobilinogen -> Hydroxymethylbilane + 4 Ammonium  (cytosol)
   Genes: WP_073640248.1

40. Uroporphyrinogen-III synthase, EC 4.2.1.75
   Hydroxymethylbilane -> H2O + Uroporphyrinogen III  (cytosol)
   Genes: WP_073644177.1 or WP_073644680.1

41. Uroporphyrinogen methyltransferase, EC 2.1.1.107
   2 S-Adenosyl-L-methionine + Uroporphyrinogen III -> 2 S-Adenosyl-L-homocysteine + Dihydrosirohydrochlorin + H+  (cytosol)
   Genes: WP_073641811.1 or WP_073644177.1 or WP_073645281.1

42. Sirohydrochlorin dehydrogenase (NAD), EC 1.3.1.76
   Dihydrosirohydrochlorin + NAD+ -> H+ + NADH + Sirohydrochlorin  (cytosol)
   Genes: WP_073645281.1

43. Sirohydrochlorin ferrochelatase, EC 4.99.1.4
   Fe2+ + Sirohydrochlorin -> 3 H+ + Siroheme  (cytosol)
   Genes: WP_073645281.1

44. SHCHD3
   Dihydrosirohydrochlorin + NAD+ -> H+ + NADH + Sirohydrochlorin 2  (cytosol)
   Genes: WP_073645281.1

45. Uroporphyrinogen decarboxylase (uroporphyrinogen III), EC 4.1.1.37
   4 H+ + Uroporphyrinogen III -> 4 CO2 + Coproporphyrinogen III  (cytosol)
   Genes: WP_073640478.1

46. Coproporphyrinogen oxidase (O2 required), EC 1.3.3.3
   Coproporphyrinogen III + 2 H+ + O2 -> 2 CO2 + 2 H2O + Protoporphyrinogen IX  (cytosol)
   Genes: WP_073639830.1

47. Protoporphyrinogen oxidase (aerobic), EC 1.3.3.4
   1.5 O2 + Protoporphyrinogen IX -> 3 H2O + Protoporphyrin  (cytosol)
   Genes: WP_073639760.1 or WP_073641514.1 or WP_073643913.1

48. Ferrochelatase, EC 4.99.1.1
   Fe2+ + Protoporphyrin -> 2 H+ + Protoheme  (cytosol)
   Genes: WP_073638737.1

49. Heme O synthase, EC 2.5.1.-
   Farnesyl diphosphate + H2O + Protoheme -> Heme O + Diphosphate  (cytosol)
   Genes: WP_073643427.1

50. Oxygen Independent coproporphyrinogen-III oxidase, EC 1.3.99.22
   2 S-Adenosyl-L-methionine + Coproporphyrinogen III -> 2 CO2 + 2 5'-Deoxyadenosine + 2 L-Methionine + Protoporphyrinogen IX  (cytosol)
   Genes: WP_073641727.1

51. 5'-deoxyadenosine nuclosidase
   5'-Deoxyadenosine + H2O -> 5'-deoxyribose + Adenine  (cytosol)

52. O-Phospho-4-hydroxy-L-threonine:2-oxoglutarate aminotransferase, EC 2.6.1.52
   L-Glutamate + 2-Oxo-3-hydroxy-4-phosphobutanoate <-> 2-Oxoglutarate + O-Phospho-4-hydroxy-L-threonine  (cytosol)

53. S-adenosylmethione:2-demthylmenaquinole methyltransferase (menaquinone 8), EC 2.1.1.163
   2-Demethylmenaquinol 8 + S-Adenosyl-L-methionine -> S-Adenosyl-L-homocysteine + H+ + Menaquinol 8  (cytosol)
   Genes: WP_073641542.1 or WP_073645632.1 or WP_084177854.1

54. 5-amino-6-(5-phosphoribosylamino)uracil reductase, EC 1.1.1.193
   5-Amino-6-(5'-phosphoribosylamino)uracil + H+ + NADPH -> 5-Amino-6-(5'-phosphoribitylamino)uracil + NADP+  (cytosol)
   Genes: WP_073642279.1 or WP_084177968.1

55. Pyrimidine phosphatase, EC 3.1.3.-
   5-Amino-6-(5'-phosphoribitylamino)uracil + H2O -> 4-(1-D-Ribitylamino)-5-aminouracil + Phosphate  (cytosol)

56. Riboflavin synthase, EC 2.5.1.78
   4-(1-D-Ribitylamino)-5-aminouracil + 3,4-dihydroxy-2-butanone 4-phosphate -> 6,7-Dimethyl-8-(1-D-ribityl)lumazine + 2 H2O + Phosphate  (cytosol)
   Genes: WP_073640642.1

57. Riboflavin synthase, EC 2.5.1.9
   2 6,7-Dimethyl-8-(1-D-ribityl)lumazine -> 4-(1-D-Ribitylamino)-5-aminouracil + Riboflavin  (cytosol)
   Genes: WP_073642790.1

58. Riboflavin kinase, EC 2.7.1.26
   ATP + Riboflavin -> ADP + FMN + H+  (cytosol)
   Genes: WP_073643397.1

59. FMN adenylyltransferase, EC 2.7.7.2
   ATP + FMN + H+ -> FAD + Diphosphate  (cytosol)
   Genes: WP_073643397.1

60. FMN reductase, EC 1.5.1.42
   FMN + H+ + NADH -> Reduced FMN + NAD+  (cytosol)
   Genes: WP_073640127.1 or WP_073643247.1

61. FMN reductase, EC 1.5.1.39
   FMN + H+ + NADPH -> Reduced FMN + NADP+  (cytosol)
   Genes: WP_073640127.1

62. Aspartate 1-decarboxylase, EC 4.1.1.15
   L-Aspartate + H+ -> Beta-Alanine + CO2  (cytosol)
   Genes: WP_073638811.1 or WP_073639672.1

63. Pantothenate synthase, EC 6.3.2.1
   Beta-Alanine + ATP + (R)-Pantoate -> AMP + H+ + (R)-Pantothenate + Diphosphate  (cytosol)
   Genes: WP_073641934.1

64. Pantothenate kinase, EC 2.7.1.33
   ATP + (R)-Pantothenate -> D-4'-Phosphopantothenate + ADP + H+  (cytosol)
   Genes: WP_084177737.1

65. L-aspartate oxidase
   L-Aspartate + Ubiquinone-8 -> H+ + Iminoaspartate + Ubiquinol-8  (cytosol)
   Genes: WP_073642641.1

66. L-aspartate oxidase, EC 1.5.99
   L-Aspartate + Fumarate -> H+ + Iminoaspartate + Succinate  (cytosol)
   Genes: WP_073640754.1 or WP_073642641.1

67. L-aspartate oxidase, EC 1.4.3.16
   L-Aspartate + O2 -> H+ + Hydrogen peroxide + Iminoaspartate  (cytosol)
   Genes: WP_073642641.1

68. Biotin synthase (ala-L producing)
   L-Cysteine + Dethiobiotin -> L-Alanine + Biotin + 2 H+  (cytosol)
   Genes: WP_073640278.1

69. Biotin synthase, EC 2.8.1.6
   Dethiobiotin + 2 Sulfur <-> Biotin + Hydrogen sulfide  (cytosol)

70. Biotin synthase, EC 2.8.1.6
   S-Adenosyl-L-methionine + Dethiobiotin + Sulfur -> Biotin + 5'-Deoxyadenosine + H+ + L-Methionine  (cytosol)
   Genes: WP_073640278.1

71. Chorismate pyruvate lyase, EC 4.1.3.40
   Chorismate -> 4-Hydroxybenzoate + Pyruvate  (cytosol)

72. Hydroxybenzoate octaprenyltransferase, EC 2.5.1.39
   4-Hydroxybenzoate + All-trans-Octaprenyl diphosphate -> 3-Octaprenyl-4-hydroxybenzoate + Diphosphate  (cytosol)
   Genes: WP_073643759.1

73. Octaprenyl-hydroxybenzoate decarboxylase, EC 4.1.1.98
   3-Octaprenyl-4-hydroxybenzoate + H+ -> 2-Octaprenylphenol + CO2  (cytosol)
   Genes: WP_073639699.1 or WP_073642600.1

74. 2-Octaprenylphenol hydroxylase
   2-Octaprenylphenol + 0.5 O2 -> 2-Octaprenyl-6-hydroxyphenol  (cytosol)
   Genes: WP_073640677.1

75. 3,4-Dihydroxy-2-butanone-4-phosphate synthase, EC 4.1.99.12
   D-Ribulose 5-phosphate -> 3,4-dihydroxy-2-butanone 4-phosphate + Formate + H+  (cytosol)
   Genes: WP_073639962.1

76. 1-hydroxy-2-methyl-2-(E)-butenyl 4-diphosphate reductase (dmpp), EC 1.17.1.2
   H+ + 1-hydroxy-2-methyl-2-(E)-butenyl 4-diphosphate + NADH -> Dimethylallyl diphosphate + H2O + NAD+  (cytosol)
   Genes: WP_073640262.1

77. Dimethylallyltranstransferase, EC 2.5.1.1
   Dimethylallyl diphosphate + Isopentenyl diphosphate -> Geranyl diphosphate + Diphosphate  (cytosol)
   Genes: WP_073639743.1 or WP_073640504.1

78. Geranyltranstransferase, EC 2.5.1.10
   Geranyl diphosphate + Isopentenyl diphosphate -> Farnesyl diphosphate + Diphosphate  (cytosol)
   Genes: WP_073639743.1 or WP_073640886.1

79. Octaprenyl pyrophosphate synthase, EC 2.5.1.90
   Farnesyl diphosphate + 5 Isopentenyl diphosphate -> All-trans-Octaprenyl diphosphate + 5 Diphosphate  (cytosol)
   Genes: WP_073639743.1

80. Isopentenyl-diphosphate D-isomerase, EC 5.3.3.2
   Isopentenyl diphosphate <-> Dimethylallyl diphosphate  (cytosol)
   Genes: WP_073640592.1

81. Erythrose 4-phosphate dehydrogenase, EC 1.2.1.72
   D-Erythrose 4-phosphate + H2O + NAD+ <-> 4-Phospho-D-erythronate + 2 H+ + NADH  (cytosol)

82. Erythronate 4-phosphate (4per) dehydrogenase, EC 1.1.1.290
   4-Phospho-D-erythronate + NAD+ <-> H+ + NADH + 2-Oxo-3-hydroxy-4-phosphobutanoate  (cytosol)

83. GDP diphosphokinase, EC 2.7.6.5
   ATP + GDP -> AMP + H+ + Guanosine 3',5'-bis(diphosphate)  (cytosol)
   Genes: WP_073639206.1 or WP_073639214.1

84. Guanosine-3',5'-bis(diphosphate) 3'-diphosphatase, EC 3.1.7.2
   H2O + Guanosine 3',5'-bis(diphosphate) -> GDP + Diphosphate  (cytosol)
   Genes: WP_073639206.1 or WP_073642207.1

85. Glutathione hydralase (periplasmic), EC 3.4.19, 3.4.19.13
   Reduced glutathione + H2O -> Cys-Gly + L-Glutamate  (periplasm)
   Genes: WP_073643951.1

86. GTP cyclohydrolase I, EC 3.5.4.16
   GTP + H2O -> 2-Amino-4-hydroxy-6-(erythro-1,2,3-trihydroxypropyl)dihydropteridine triphosphate + Formate + H+  (cytosol)
   Genes: WP_073638592.1 or WP_073639392.1

87. Dihydroneopterin triphosphate pyrophosphatase, EC 3.6.1.67
   2-Amino-4-hydroxy-6-(erythro-1,2,3-trihydroxypropyl)dihydropteridine triphosphate + H2O -> Dihydroneopterin monophosphate + H+ + Diphosphate  (cytosol)
   Genes: WP_073639339.1 or WP_073643851.1 or WP_073645626.1

88. Dihydroneopterin monophosphate dephosphorylase, EC 3.6.1.-
   Dihydroneopterin monophosphate + H2O -> Dihydroneopterin + Phosphate  (cytosol)
   Genes: WP_073639339.1 or WP_073640819.1 or WP_073643851.1

89. GTP diphosphokinase, EC 2.7.6.5
   ATP + GTP -> AMP + Guanosine 3'-diphosphate 5'-triphosphate + H+  (cytosol)
   Genes: WP_073639214.1 or WP_073642207.1

90. Guanosine 3'-diphosphate 5'-triphosphate 3'-diphosphatase, EC 3.1.7.2
   Guanosine 3'-diphosphate 5'-triphosphate + H2O -> GTP + Diphosphate  (cytosol)
   Genes: WP_073639206.1

91. Hydroxymethylpyrimidine kinase (ATP), EC 2.7.1.49
   4-Amino-5-hydroxymethyl-2-methylpyrimidine + ATP -> 4-Amino-2-methyl-5-phosphomethylpyrimidine + ADP + H+  (cytosol)
   Genes: WP_073641359.1

92. Phosphomethylpyrimidine kinase, EC 2.7.4.7
   4-Amino-2-methyl-5-phosphomethylpyrimidine + ATP -> 2-Methyl-4-amino-5-hydroxymethylpyrimidine diphosphate + ADP  (cytosol)
   Genes: WP_073641359.1

93. 2-Methyl-4-amino-5-hydroxymethylpyrimidine diphosphatase
   2-Methyl-4-amino-5-hydroxymethylpyrimidine diphosphate + H2O -> 4-Amino-2-methyl-5-phosphomethylpyrimidine + H+ + Phosphate  (cytosol)
   Genes: WP_073640169.1

94. Isochorismate synthase, EC 5.4.4.2
   Chorismate <-> Isochorismate  (cytosol)

95. Isochorismatase, EC 3.3.2.1
   H2O + Isochorismate -> 2,3-Dihydro-2,3-dihydroxybenzoate + Pyruvate  (cytosol)

96. 2,3-dihydro-2,3-dihydroxybenzoate dehydrogenase, EC 1.3.1.28
   2,3-Dihydro-2,3-dihydroxybenzoate + NAD+ <-> 2,3-Dihydroxybenzoate + H+ + NADH  (cytosol)
   Genes: WP_073638992.1

97. 2,3-dihydroxybenzoate adenylate synthase, EC 2.7.7.58
   2,3-Dihydroxybenzoate + ATP + H+ -> (2,3-Dihydroxybenzoyl)adenylate + Diphosphate  (cytosol)

98. Enterochelin synthase
   3 (2,3-Dihydroxybenzoyl)adenylate + 3 L-seryl-AMP -> 6 AMP + Enterochelin + 9 H+  (cytosol)

99. Enterochelin synthase
   3 (2,3-Dihydroxybenzoyl)adenylate + 3 L-seryl-AMP -> 6 AMP + Enterochelin + 6 H+  (cytosol)

100. 1-hydroxy-2-methyl-2-(E)-butenyl 4-diphosphate reductase (ipdp), EC 1.17.1.2
   H+ + 1-hydroxy-2-methyl-2-(E)-butenyl 4-diphosphate + NADH -> H2O + Isopentenyl diphosphate + NAD+  (cytosol)
   Genes: WP_073640262.1

101. Lipoyl(octanoyl) transferase
   H+ + Octanoyl-ACP (n-C8:0ACP) -> Acyl carrier protein + Octanoate (protein bound)  (cytosol)
   Genes: WP_073641114.1

102. Lipoate synthase
   [4Fe-4S] iron-sulfur cluster + 2 S-Adenosyl-L-methionine + H+ + NAD+ + Octanoate (protein bound) -> [2Fe-2S] iron-sulfur cluster + 2 5'-Deoxyadenosine + 2 Fe2+ + Lipoate (protein bound) + 2 L-Methionine + NADH  (cytosol)
   Genes: WP_073643290.1

103. Biotin synthase
   [2Fe-2S] iron-sulfur cluster + S-Adenosyl-L-methionine + Dethiobiotin -> [2Fe-1S] desulfurated iron-sulfur cluster + Biotin + 5'-Deoxyadenosine + H+ + L-Methionine  (cytosol)
   Genes: WP_073640278.1

104. ISC [2Fe-2S] regeneration
   [2Fe-1S] desulfurated iron-sulfur cluster + IscS with bound sulfur + IscU scaffold protein -> 4 H+ + IscS sulfur acceptor protein + IscU with bound [2Fe-2S] cluster  (cytosol)
   Genes: (WP_073638791.1 and WP_073642355.1) or (WP_073642355.1 and WP_073642356.1)

105. ISC Cysteine desulfuration
   L-Cysteine + IscS sulfur acceptor protein -> L-Alanine + IscS with bound sulfur  (cytosol)
   Genes: WP_073638791.1 or WP_073642356.1 or WP_073645232.1

106. ISC [2Fe-2S] Synthesis II
   FADH2 + 2 Fe2+ + 2 IscS with bound sulfur + IscU with bound [2Fe-2S] cluster -> FAD + 6 H+ + 2 IscS sulfur acceptor protein + IscU with two bound [2Fe-2S] clusters  (cytosol)
   Genes: (WP_073638791.1 and WP_073642355.1) or (WP_073642355.1 and WP_073642356.1)

107. ISC [4Fe-4S] Reduction
   FADH2 + 2 H+ + IscU with two bound [2Fe-2S] clusters -> FAD + IscU with bound [4Fe-4S] cluster  (cytosol)
   Genes: (WP_073638791.1 and WP_073642355.1) or (WP_073642355.1 and WP_073642356.1)

108. ISC [4Fe-4S] Transfer
   4 H+ + IscU with bound [4Fe-4S] cluster -> [4Fe-4S] iron-sulfur cluster + IscU scaffold protein  (cytosol)
   Genes: (WP_073638791.1 and WP_073642355.1) or (WP_073642355.1 and WP_073642356.1)

109. ISC [2Fe-2S] Transfer
   4 H+ + IscU with bound [2Fe-2S] cluster -> [2Fe-2S] iron-sulfur cluster + IscU scaffold protein  (cytosol)
   Genes: (WP_073638791.1 and WP_073642355.1) or (WP_073642355.1 and WP_073642356.1)

110. SUF [2Fe-2S] regeneration
   [2Fe-1S] desulfurated iron-sulfur cluster + ATP + H2O + SufBCD scaffold complex + SufSE with bound sulfur -> ADP + 5 H+ + Phosphate + SufBCD with bound [2Fe-2S] cluster + SufSE sulfur acceptor complex  (cytosol)
   Genes: (WP_073641066.1 and WP_073641067.1 and WP_073641080.1 and WP_073641723.1 and WP_073644521.1) or (WP_073641066.1 and WP_073641067.1 and WP_073641080.1 and WP_073641723.1 and WP_073645339.1)

111. SUF [2Fe-2S] Transfer
   4 H+ + SufBCD with bound [2Fe-2S] cluster -> [2Fe-2S] iron-sulfur cluster + SufBCD scaffold complex  (cytosol)

112. SUF Cysteine desulfuration
   L-Cysteine + SufSE sulfur acceptor complex -> L-Alanine + SufSE with bound sulfur  (cytosol)
   Genes: (WP_073641723.1 and WP_073644521.1) or (WP_073641723.1 and WP_073645339.1)

113. 3-methyl-2-oxobutanoate hydroxymethyltransferase, EC 2.1.2.11
   3-Methyl-2-oxobutanoate + H2O + 5,10-Methylenetetrahydrofolate -> 2-Dehydropantoate + 5,6,7,8-Tetrahydrofolate  (cytosol)
   Genes: WP_073640466.1

114. 2-dehydropantoate 2-reductase, EC 1.1.1.169
   2-Dehydropantoate + H+ + NADPH -> NADP+ + (R)-Pantoate  (cytosol)
   Genes: WP_073639099.1 or WP_073639785.1

115. NAD diphosphatase, EC 3.6.1.9
   H2O + NAD+ -> AMP + 2 H+ + NMN  (cytosol)
   Genes: WP_073643259.1

116. Nicotinamide-nucleotide adenylyltransferase, EC 2.7.7.18
   ATP + H+ + NMN -> NAD+ + Diphosphate  (cytosol)
   Genes: WP_073643220.1 or WP_073644778.1

117. NAD kinase, EC 2.7.1.23
   ATP + NAD+ -> ADP + H+ + NADP+  (cytosol)
   Genes: WP_073640661.1 or WP_073644151.1

118. NAD nucleosidase, EC 3.5.1.-
   H2O + NAD+ -> ADPribose + H+ + Nicotinamide  (cytosol)

119. Nicotinamidase, EC 3.5.1.19
   H2O + Nicotinamide -> Nicotinate + Ammonium  (cytosol)
   Genes: WP_073644632.1

120. Nicotinic acid mononucleotide pyrophosphorylase, EC 6.3.4.21
   ATP + H2O + Nicotinate + 5-Phospho-alpha-D-ribose 1-diphosphate -> ADP + Nicotinate D-ribonucleotide + Phosphate + Diphosphate  (cytosol)
   Genes: WP_073641519.1

121. Phosphopantothenoylcysteine decarboxylase, EC 4.1.1.36
   N-((R)-4-Phosphopantothenoyl)-L-cysteine + H+ -> CO2 + Pantetheine 4'-phosphate  (cytosol)
   Genes: WP_073641822.1

122. Pantetheine-phosphate adenylyltransferase, EC 2.7.7.3
   ATP + H+ + Pantetheine 4'-phosphate -> Dephospho-CoA + Diphosphate  (cytosol)
   Genes: WP_073642881.1

123. Dephospho-CoA kinase, EC 2.7.1.24
   ATP + Dephospho-CoA -> ADP + CoA + H+  (cytosol)
   Genes: WP_073644681.1

124. Ribosylnicotinamide kinase, EC 2.7.1.22
   ATP + N Ribosylnicotinamide C11H15N2O5 -> ADP + H+ + NMN  (cytosol)
   Genes: WP_073639180.1 or WP_073643220.1

125. (L-seryl)adenylate synthase
   ATP + H+ + L-Serine <-> Diphosphate + L-seryl-AMP  (cytosol)
   Genes: WP_073639668.1 or WP_073639674.1 or WP_073640238.1

126. Hypothetical enyme, EC 3.1.3.74
   H2O + Pyridoxamine 5'-phosphate -> Phosphate + Pyridoxamine  (cytosol)

127. Pyridoxamine kinase, EC 2.7.1.35
   ATP + Pyridoxamine -> ADP + H+ + Pyridoxamine 5'-phosphate  (cytosol)

128. Pyridoxamine 5'-phosphate oxidase, EC 1.4.3.5
   H2O + O2 + Pyridoxamine 5'-phosphate -> Hydrogen peroxide + Ammonium + Pyridoxal 5'-phosphate  (cytosol)
   Genes: WP_073642614.1 or WP_073642653.1 or WP_073645051.1